# nucleotide sugar metabolic pathway

Organism: Pan paniscus
Source: Rat Genome Database Pathway Ontology annotations
Evidence codes: ISO sequence orthology

Those metabolic reactions involved in the synthesis, utilization and/or degradation of nucleotide sugars. Nucleotide sugars are glycosyl donors usually classified depending on the type of the nucleoside forming them. Several are used in animals and many others can be found in plants and bacteria.

Genes annotated directly: ISO from SMPDB (8):
GALK1, GALE, UGP2, GCK, UXS1, UGDH, PGM1, GALT

Identifier: PW:0000055
Parent terms: is a carbohydrate metabolic pathway
